One subsystem of EMBL GEMs Dolichospermum circinale AWQC310F, a genome-scale metabolic model of Dolichospermum circinale AWQC310F: 6 reactions and 5 genes.
The model file names no subsystems; reactions are grouped by the subsystem or pathway that their identifiers have in BiGG, VMH, KEGG or MetaCyc, so a group may be only a fragment of its pathway.

- Allantoin + H2O -> Allantoate + H+ in the cytosol. Allantoinase (EC 3.5.2.5), no gene assigned.
- 2-Oxoglutarate + L-Glutamine + 2 H+ + 2 Reduced ferredoxin -> 2 L-Glutamate + 2 Oxidized ferredoxin in the cytosol. L-glutamate ferredoxin oxidoreductase (EC 1.4.7.1), encoded by WP_028085104.1.
- CO2 + 5,10-Methylenetetrahydrofolate + NADH + Ammonium -> Glycine + NAD+ + 5,6,7,8-Tetrahydrofolate in the cytosol. GLYCL 2 (EC 2.1.2.10), encoded by WP_028082781.1.
- 2 H+ + Nitrate + 2 Reduced ferredoxin -> H2O + Nitrite + 2 Oxidized ferredoxin in the cytosol. Ferredoxin-nitrate reductase (EC 1.7.7.2), encoded by WP_035368431.1.
- 8 H+ + Nitrite + 6 Reduced ferredoxin -> 2 H2O + Ammonium + 6 Oxidized ferredoxin in the cytosol. Ferredoxin-Nitrite Reductase (EC 1.7.7.1), encoded by WP_028085072.1.
- 2 H+ + H2O + (-)-Ureidoglycolate -> CO2 + Glyoxylate + 2 Ammonium in the cytosol. Ureidoglycolate hydrolase (EC 3.5.3.19), encoded by WP_028085411.1.

Subsystem: Nitrogen metabolism